Organism: Rattus norvegicus (translated from human by orthology)

Regulation collected from pathway and interaction resources:
1. Hes5 (Transcription factor HES-5) inhibits [this gene product] [SPIKE; PMID 14757642, 15358736]
2. A6IHU9 activates [this gene product] [SPIKE; PMID 15846349]
3. Hic1 acts on [this gene product] [SPIKE; PMID 18347096]
4. Huwe1 (E3 ubiquitin-protein ligase HUWE1) inhibits [this gene product] [SIGNOR; PMID 32336296]
5. Id1 (DNA-binding protein inhibitor ID-1) inhibits [this gene product] [SPIKE; PMID 16407553]
6. Id2 (DNA-binding protein inhibitor ID-2) inhibits [this gene product] [SPIKE; PMID 16407553]
7. Id3 (DNA-binding protein inhibitor ID-3) inhibits [this gene product] [SPIKE; PMID 16407553]
8. Jak2 (Tyrosine-protein kinase JAK2) activates [this gene product] [SIGNOR, iPTMnet; PMID 29168692]
9. Notch1 (Neurogenic locus notch homolog protein 1) inhibits [this gene product] [SPIKE; PMID 16283144]
10. Prox1 inhibits [this gene product] [SPIKE; PMID 18652815]
11. Zic1 inhibits [this gene product] [SPIKE; PMID 12642498]
12. Signalling regulators without a cited paper, each activates [this gene product]: Cdx2 [Wang]
13. [this gene product] induces transcription of [this gene product] [ExTRI, NTNU.Curated; PMID 12642498, 14757642, 17900924]
14. Hes1 (Transcription factor HES-1) represses transcription of [this gene product] [ExTRI, GEREDB, NTNU.Curated, Pavlidis2021, SIGNOR; PMID 11023859, 21987298, 30030829]
15. Hic1 represses transcription of [this gene product] [ExTRI, GEREDB, NTNU.Curated, TFe, DoRothEA confidence A; PMID 18347096, 18974104, 22315224]
16. Neurod1 (Neurogenic differentiation factor 1) represses transcription of [this gene product] [ExTRI, GEREDB, NTNU.Curated; PMID 19609565, 20661473, 22292060]
17. A6IHU9 induces transcription of [this gene product] [ExTRI, NTNU.Curated, Pavlidis2021; PMID 22292066, 22340499]
18. Hes5 (Transcription factor HES-5) represses transcription of [this gene product] [Pavlidis2021, SIGNOR; PMID 26932672, 30030829]
19. A6HC52 induces transcription of [this gene product] [Pavlidis2021; PMID 22340499]
20. Cdx2 induces transcription of [this gene product] [ExTRI, NTNU.Curated; PMID 16831200]
21. Ctnnb1 induces transcription of [this gene product] [Pavlidis2021; PMID 19864427]
22. Ezh2 induces transcription of [this gene product] [ExTRI, NTNU.Curated; PMID 22315224]
23. Pax6 (Paired box protein Pax-6) induces transcription of [this gene product] [ExTRI, NTNU.Curated; PMID 17900924]
24. Zic1 represses transcription of [this gene product] [ExTRI, GEREDB, NTNU.Curated; PMID 12642498]
25. Binding partners, no direction known: A0A8I6AMP0 [SPIKE; PMID 17658230]

Target: A6KF20
Identifier: A6KF20